Organism: Methylophilus rhizosphaerae. Proteins placed by automatic annotation (unreviewed entries).

Sub-pathway: adenosylcobalamin from cob(II)yrinate a,c-diamide
Step 2 of 7: corrinoid adenosyltransferase (EC 2.5.1.17). Genes: SAMN05192566_2013 (A0A1G9DVT5)
  2 cob(II)yrinate a,c diamide + reduced [electron-transfer flavoprotein] + 2 ATP = 2 adenosylcob(III)yrinate a,c-diamide + 2 triphosphate + oxidized [electron-transfer flavoprotein] + 3 H(+) [RHEA:11528]
  2 cob(II)alamin + reduced [electron-transfer flavoprotein] + 2 ATP = 2 adenosylcob(III)alamin + 2 triphosphate + oxidized [electron-transfer flavoprotein] + 3 H(+) [RHEA:28671]
Step 5 of 7: adenosylcobinamide-phosphate guanylyltransferase (EC 2.7.7.62); adenosylcobinamide kinase (EC 2.7.1.156). Genes: SAMN05192566_2017 (A0A1G9DVZ7)
  adenosylcob(III)inamide phosphate + GTP + H(+) = adenosylcob(III)inamide-GDP + diphosphate [RHEA:22712]
  adenosylcob(III)inamide + ATP = adenosylcob(III)inamide phosphate + ADP + H(+) [RHEA:15769]
  adenosylcob(III)inamide + GTP = adenosylcob(III)inamide phosphate + GDP + H(+) [RHEA:15765]
Step 7 of 7: adenosylcobinamide-GDP ribazoletransferase (EC 2.7.8.26). Genes: cobS (SAMN05192566_2024, A0A1G9DWA9)
  alpha-ribazole + adenosylcob(III)inamide-GDP = adenosylcob(III)alamin + GMP + H(+) [RHEA:16049]
  alpha-ribazole 5'-phosphate + adenosylcob(III)inamide-GDP = adenosylcob(III)alamin 5'-phosphate + GMP + H(+) [RHEA:23560]

Sub-pathway: precorrin-2 from uroporphyrinogen III
Step 1 of 1: uroporphyrinogen-III C-methyltransferase (EC 2.1.1.107); precorrin-2 dehydrogenase (EC 1.3.1.76); sirohydrochlorin ferrochelatase (EC 4.99.1.4). Genes: cysG (SAMN05192566_1860, A0A1G9D9S5)
  uroporphyrinogen III + 2 S-adenosyl-L-methionine = precorrin-2 + 2 S-adenosyl-L-homocysteine + H(+) [RHEA:32459]
  precorrin-2 + NAD(+) = sirohydrochlorin + NADH + 2 H(+) [RHEA:15613]
  siroheme + 2 H(+) = sirohydrochlorin + Fe(2+) [RHEA:24360]

Not placed at a step:
Member: threonine-phosphate decarboxylase (EC 4.1.1.81). Genes: SAMN05192566_2022 (A0A1G9DWA2)
  O-phospho-L-threonine + H(+) = (R)-1-aminopropan-2-yl phosphate + CO2 [RHEA:11492]
Other members. Genes: cobQ (SAMN05192566_2020, A0A1G9DW93), cobD (SAMN05192566_2021, A0A1G9DWB7)

Pathway: adenosylcobalamin biosynthesis (cofactor biosynthesis) in Methylophilus rhizosphaerae.
